MapMan bin: Protein homeostasis > ubiquitin-proteasome system > 26S proteasome > 19S regulatory particle > non-ATPase components > regulatory component RPN2
Species: Cenchrus purpureus
Database: MapMan bin assignment (PLAZA 5.0)
Identifier: 19.2.5.2.2.2
Parent bin: Protein homeostasis > ubiquitin-proteasome system > 26S proteasome > 19S regulatory particle > non-ATPase components

Genes assigned to this bin (3):
- GWHGAORA012689
- GWHGAORA063011
- GWHGAORA021518
